Glycolysis in Altererythrobacter epoxidivorans CGMCC 1.7731

Genome GCF_001281485.1 (Alphaproteobacteria); 10 of 18 orthologous groups present.

- Glk, Glucokinase (COG0837; EC 2.7.1.2): AMC99_RS09935 (WP_061926136.1, 330 aa)
- Pgi, Glucose-6-phosphate isomerase (COG0166; EC 5.3.1.9): AMC99_RS04435 (WP_061923329.1, 513 aa)
- RbsK, 6-phosphofructokinase, ribokinase family (COG0524; EC 2.7.1.11): AMC99_RS02390 (WP_061922324.1, 341 aa), AMC99_RS12115 (WP_061926886.1, 331 aa)
- Fba1, Fructose bisphosphate aldolase, class I (COG3588; EC 4.1.2.13): AMC99_RS04790 (WP_061923513.1, 294 aa)
- TpiA, Triosephosphate isomerase (COG0149; EC 5.3.1.1): AMC99_RS05945 (WP_061924086.1, 253 aa)
- GapA, Glyceraldehyde-3-phosphate dehydrogenase (COG0057; EC 1.2.1.12): AMC99_RS04775 (WP_061923506.1, 335 aa)
- Pgk, 3-phosphoglycerate kinase (COG0126; EC 2.7.2.3): AMC99_RS04780 (WP_061923509.1, 399 aa)
- GpmA, Phosphoglycerate mutase, BPG-dependent (COG0588; EC 5.4.2.11): AMC99_RS12940 (WP_061927156.1, 232 aa)
- Eno, Enolase (COG0148; EC 4.2.1.11): AMC99_RS05280 (WP_061923748.1, 428 aa)
- PykF, Pyruvate kinase (COG0469; EC 2.7.1.40): AMC99_RS13730 (WP_061927442.1, 489 aa)
Not found in this genome: Hxk (COG5026), OxdD (COG2140), PfkA (COG0205), Pfk2 (COG4809), Fba (COG0191), FbaB (COG1830), GpmI (COG0696), ApgM (COG3635)
